Tyrosine metabolism in Pantoea agglomerans 190
Subsystem of AGORA2 Pantoea agglomerans 190, a genome-scale metabolic model of Pantoea agglomerans 190, version 2.01. It holds 4 reactions and 15 genes.
Reactions are grouped by the subsystem they have in other AGORA2 strains.

- NAD+ + Prephenate -> 3-(4-hydroxyphenyl)pyruvate + CO2 + NADH in the cytoplasm. prephenate dehydrogenase (EC 1.3.1.12), encoded by Pantoea_agglomerans_190__.RAST.CDS.3798.
- 3-(4-hydroxyphenyl)pyruvate + O2 -> CO2 + homogentisate in the cytoplasm. 4-Hydroxyphenylpyruvate:Oxygen Oxidoreductase (EC 1.13.11.27), encoded by Pantoea_agglomerans_190__.RAST.CDS.4486.
- 2-Oxoglutarate + L-tyrosine <-> 3-(4-hydroxyphenyl)pyruvate + L-glutamate in the cytoplasm. Tyrosine Transaminase (EC 2.6.1.1, 2.6.1.5, 2.6.1.57, 2.6.1.9), encoded by Pantoea_agglomerans_190__.RAST.CDS.3519 or Pantoea_agglomerans_190__.RAST.CDS.2038 or Pantoea_agglomerans_190__.RAST.CDS.4693 or Pantoea_agglomerans_190__.RAST.CDS.4508 or Pantoea_agglomerans_190__.RAST.CDS.4865 or Pantoea_agglomerans_190__.RAST.CDS.4026 or Pantoea_agglomerans_190__.RAST.CDS.1772 or Pantoea_agglomerans_190__.RAST.CDS.425 or Pantoea_agglomerans_190__.RAST.CDS.4027 or Pantoea_agglomerans_190__.RAST.CDS.2768 or Pantoea_agglomerans_190__.RAST.CDS.4503 or Pantoea_agglomerans_190__.RAST.CDS.1018 or (Pantoea_agglomerans_190__.RAST.CDS.3328 and unknown gene).
- NADP+ + Prephenate -> 3-(4-hydroxyphenyl)pyruvate + CO2 + NADPH in the cytoplasm. PrephenateNADP+ oxidoreductase(decarboxylating) (EC 1.3.1.13), encoded by Pantoea_agglomerans_190__.RAST.CDS.3798.